MapMan bin: Nucleotide metabolism > purines > ribonucleotide (RN) anabolism > adenylosuccinate lyase
Species: Magnolia biondii
Database: MapMan bin assignment (PLAZA 5.0)
Identifier: 6.1.1.8
Parent bin: Nucleotide metabolism > purines > ribonucleotide (RN) anabolism

Genes assigned to this bin (1):
- MBI17_g24519_MAGBIO
